EMBL GEMs Aquifex aeolicus VF5: Histidine metabolism
Organism: Aquifex aeolicus VF5
10 reactions and 10 genes.
The model file names no subsystems; reactions are grouped by the subsystem or pathway that their identifiers have in BiGG, VMH, KEGG or MetaCyc, so a group may be only a fragment of its pathway.

1. Phosphoribosylpyrophosphate synthetase (PRPPS), EC 2.7.6.1
   ATP + Alpha-D-Ribose 5-phosphate ⇌ AMP + H+ + 5-Phospho-alpha-D-ribose 1-diphosphate  (cytosol)
   Genes: NP_214121.1

2. ATP phosphoribosyltransferase (ATPPRT), EC 2.4.2.17
   ATP + 5-Phospho-alpha-D-ribose 1-diphosphate → Diphosphate + 1-(5-Phosphoribosyl)-ATP  (cytosol)
   Genes: NP_214108.1

3. Phosphoribosyl-ATP pyrophosphatase (PRATPP), EC 3.6.1.31
   H2O + 1-(5-Phosphoribosyl)-ATP → H+ + Diphosphate + 1-(5-Phosphoribosyl)-AMP  (cytosol)
   Genes: NP_214349.1

4. Phosphoribosyl-AMP cyclohydrolase (PRAMPC), EC 3.5.4.19
   H2O + 1-(5-Phosphoribosyl)-AMP → 1-(5-Phosphoribosyl)-5-[(5-phosphoribosylamino)methylideneamino]imidazole-4-carboxamide  (cytosol)
   Genes: NP_214349.1

5. 1-(5-phosphoribosyl)-5-[(5-phosphoribosylamino)methylideneamino)imidazole-4-carboxamide isomerase (PRMICI), EC 5.3.1.16
   1-(5-Phosphoribosyl)-5-[(5-phosphoribosylamino)methylideneamino]imidazole-4-carboxamide ⇌ 5-[(5-phospho-1-deoxyribulos-1-ylamino)methylideneamino]-1-(5-phosphoribosyl)imidazole-4-carboxamide  (cytosol)
   Genes: NP_213892.1

6. Imidazole-glycerol-3-phosphate synthase (IG3PS), EC 4.1.3.-
   L-Glutamine + 5-[(5-phospho-1-deoxyribulos-1-ylamino)methylideneamino]-1-(5-phosphoribosyl)imidazole-4-carboxamide → 5-Amino-1-(5-Phospho-D-ribosyl)imidazole-4-carboxamide + D-erythro-1-(Imidazol-4-yl)glycerol 3-phosphate + L-Glutamate + H+  (cytosol)
   Genes: NP_213127.1 and NP_213503.1

7. Imidazoleglycerol-phosphate dehydratase (IGPDH), EC 4.2.1.19
   D-erythro-1-(Imidazol-4-yl)glycerol 3-phosphate → H2O + 3-(Imidazol-4-yl)-2-oxopropyl phosphate  (cytosol)
   Genes: NP_213015.1

8. Histidinol-phosphate transaminase (HSTPT), EC 2.6.1.9
   L-Glutamate + 3-(Imidazol-4-yl)-2-oxopropyl phosphate → 2-Oxoglutarate + L-Histidinol phosphate  (cytosol)
   Genes: NP_214426.1

9. Histidinol-phosphatase (HISTP), EC 3.1.3.15
   H2O + L-Histidinol phosphate → L-Histidinol + Phosphate  (cytosol)
   Genes: NP_213015.1 or NP_214360.1

10. Histidinol dehydrogenase (HISTD), EC 1.1.1.23
   H2O + L-Histidinol + 2 Nicotinamide adenine dinucleotide → 3 H+ + L-Histidine + 2 Nicotinamide adenine dinucleotide - reduced  (cytosol)
   Genes: NP_213537.1

Genes: NP_214108.1, NP_213537.1, NP_213015.1, NP_214360.1, NP_214426.1, NP_213127.1, NP_213503.1, NP_214349.1, NP_213892.1, NP_214121.1